Organism: Neotamlana sedimentorum. Proteins placed by automatic annotation (unreviewed entries).

Sub-pathway: menaquinol from 1,4-dihydroxy-2-naphthoate
Step 1 of 2: 1,4-dihydroxy-2-naphthoate polyprenyltransferase (EC 2.5.1.74). Genes: menA (PW52_15210, A0A0D7W1X8)
  an all-trans-polyprenyl diphosphate + 1,4-dihydroxy-2-naphthoate + H(+) = a 2-demethylmenaquinol + CO2 + diphosphate [RHEA:26478]
Step 2 of 2: demethylmenaquinone methyltransferase (EC 2.1.1.163). Genes: menG (PW52_09160, A0A0D7W9R4)
  a 2-demethylmenaquinol + S-adenosyl-L-methionine = a menaquinol + S-adenosyl-L-homocysteine + H(+) [RHEA:42640]

Not placed at a step:
Member: 2-succinyl-5-enolpyruvyl-6-hydroxy-3-cyclohexene-1-carboxylic-acid synthase (EC 2.2.1.9). Genes: menD (PW52_13475, A0A0D7W4Z4)
  isochorismate + 2-oxoglutarate + H(+) = 5-enolpyruvoyl-6-hydroxy-2-succinyl-cyclohex-3-ene-1-carboxylate + CO2 [RHEA:25593]
Member: 1,4-dihydroxy-2-naphthoyl-CoA synthase (EC 4.1.3.36). Genes: menB (PW52_15205, A0A0D7W4C1)
  2-succinylbenzoyl-CoA + H(+) = 1,4-dihydroxy-2-naphthoyl-CoA + H2O [RHEA:26562]

Pathway: menaquinone biosynthesis (quinol/quinone metabolism) in Neotamlana sedimentorum.
